GMP biosynthesis in Roseivivax marinus

Class: Purine metabolism. Proteins placed by automatic annotation (unreviewed entries).

Sub-pathway: GMP from XMP (L-Gln route)
Step 1 of 1: GMP synthase (glutamine-hydrolyzing) (EC 6.3.5.2). Genes: guaA (ATO8_02275, W4HRF7)
  XMP + L-glutamine + ATP + H2O = GMP + L-glutamate + AMP + diphosphate + 2 H(+) [RHEA:11680]
